Virion - Hepatitis viruses - Syngnathus scovelli (Gulf pipefish)
KEGG pathway sscv03272
Organism: Syngnathus scovelli (Gulf pipefish) (Eukaryotes > Animals > Fishes > other Teleostei)
Derived from the reference map by orthology, which does not show that the pathway is active here.
Class: Genetic Information Processing > Information processing in viruses

[Genes]
* fap (125973551): prolyl endopeptidase FAP isoform X1 [K01278; EC 3.4.14.5]
* 125989022: dipeptidyl peptidase 4-like [K01278; EC 3.4.14.5]
* egfra (125984752): epidermal growth factor receptor isoform X1 [K04361; EC 2.7.10.1]
* 125986336: melanoma receptor tyrosine-protein kinase-like [K04361; EC 2.7.10.1]
* 125968372: putative claudin-24 [K06087]
* 125968837: claudin-9-like [K06087]
* 125969761: claudin-1 [K06087]
* cldn34a (125970843): claudin-34 [K06087]
* 125971780: claudin-7-like [K06087]
* 125972069: claudin-4 [K06087]
* 125972071: claudin-like protein ZF-A89 isoform X1 [K06087]
* 125972072: claudin-9-like [K06087]
* 125972073: claudin-4-like [K06087]
* 125972078: claudin-1 isoform X1 [K06087]
* 125972079: claudin-3 [K06087]
* 125972489: claudin-8 [K06087]
* cldn8.1 (125972491): claudin-8 [K06087]
* 125972492: claudin-4 [K06087]
* 125973688: claudin-14-like [K06087]
* 125973969: claudin-10-like [K06087]
* cldn10l2 (125973970): claudin 10-like 2 [K06087]
* 125973972: claudin-10-like isoform X1 [K06087]
* cldn12 (125975413): claudin-12 [K06087]
* cldn19 (125976994): claudin-19 [K06087]
* cldn15a (125979134): claudin-15a [K06087]
* cldn7a (125979972): claudin-7-A [K06087]
* 125979976: claudin-23 [K06087]
* cldn23l (125980464): claudin-23 [K06087]
* cldn11a (125981085): claudin-11a [K06087]
* 125981318: claudin-20 [K06087]
* 125982136: claudin-7-B isoform X1 [K06087]
* 125982137: claudin-15-like isoform X2 [K06087]
* 125982184: claudin-14 [K06087]
* 125982374: claudin-4-like [K06087]
* 125982415: claudin-4-like [K06087]
* 125982440: claudin-4 [K06087]
* 125982441: claudin-like protein ZF-A89 [K06087]
* cldni (125984047): claudin i [K06087]
* cldnk (125984056): claudin k [K06087]
* cldn1 (125985260): claudin-1 [K06087]
* cldn15la (125985377): claudin 15-like a [K06087]
* 125986282: claudin-11-like [K06087]
* cldn35 (125986710): claudin-4 [K06087]
* cldn10a (125988147): claudin-10a [K06087]
* 125988193: putative claudin-24 [K06087]
* 125988236: claudin-10 [K06087]
* cldn10e (125988237): claudin-10 [K06087]
* 125990514: claudin-20 [K06087]
* cldn5a (125993831): claudin 5a [K06087]
* cldn26 (125994436): putative claudin-24 [K06087]
* si:ch73-61d6.3 (125966917): occludin [K06088]
* oclnb (125993637): occludin b isoform X1 [K06088]
* oclna (137840843): occludin [K06088]
* hspg2 (125989151): basement membrane-specific heparan sulfate proteoglycan core protein isoform X1 [K06255]
* cd9a (125971084): CD9 molecule a isoform X1 [K06460]
* 125984165: CD9 antigen isoform X1 [K06460]
* 125984166: CD9 antigen-like isoform X2 [K06460]
* 125991994: CD9 antigen isoform X1 [K06460]
* cd63 (125989516): CD63 antigen [K06497]
* 125967012: CD81 antigen isoform X2 [K06508]
* 125970145: CD81 antigen [K06508]
* lamp1a (125966790): lysosome-associated membrane glycoprotein 1a [K06528]
* lamp1b (125973926): lysosome-associated membrane glycoprotein 1b [K06528]
* lamp2 (125988162): lysosome-associated membrane glycoprotein 2 isoform X1 [K06528]
* epcam (125978439): epithelial cell adhesion molecule [K06737]
* tsg101a (125970647): tumor susceptibility 101a [K12183]
* 125977557: charged multivesicular body protein 4b [K12194]
* 125988367: charged multivesicular body protein 4b [K12194]
* vps4a (125970557): vacuolar protein-sorting-associated protein 4 [K12196]
* vps4b (125984490): vacuolar protein sorting-associated protein 4B isoform X1 [K12196]
* chmp1b (125982763): charged multivesicular body protein 1b [K12197]
* pdcd6ip (125986524): programmed cell death 6-interacting protein isoform X1 [K12200]
* ldlrb (125969213): low-density lipoprotein receptor [K12473]
* ldlra (125984104): low-density lipoprotein receptor [K12473]
* scarb1 (125979477): scavenger receptor class B member 1 isoform X1 [K13885]
* 125980430: solute carrier family 10 (sodium/bile acid cotransporter), member 1 [K14341]
* slc10a1 (125990670): solute carrier family 10 (sodium/bile acid cotransporter), member 1 [K14341]
* chmp7 (125993603): charged multivesicular body protein 7 [K15053]
* ist1 (125967481): vacuolar protein sorting-associated protein IST1 [K19476]
* tgoln2 (125994308): trans-Golgi network integral membrane protein [K27870]
